Organism: Chryseobacterium indologenes AA5, genome GCF_002025665.1 (Bacteroidota); 1 of 27 orthologous groups of one pathway present.

- PilF, Type IV pilus assembly pilotin PilF, contains TPR repeats (COG3063): BUE84_RS00405 (WP_079240056.1, 519 aa), BUE84_RS16965 (WP_079242713.1, 247 aa), BUE84_RS22570 (WP_079243585.1, 551 aa)
Not found in this genome: EpsS (COG6003), FimT (COG4970), GspC (COG3031), GspD (COG1450), GspE (COG2804), GspF (COG1459), GspL (COG4972), GspM (COG3166), GspN (COG6001), GspO (COG1989), GspO (COG2165), GspS (COG6002), ComE (COG4796), PulJ (COG4795), PilO (COG3167), FimV (COG3170), PilA (COG4969), PilE (COG4968), PilJ (COG6004), PilT (COG2805), PilV (COG4967), PilW (COG4966), PilX (COG4726), PilY1 (COG3419), PilX2 (COG6006), PilY2 (COG6005)

Pathway or system: Type II secretion/Type IV pili.
